Reactions with no subsystem in Erysipelatoclostridium ramosum ERR2221231
Subsystem of AGORA2 Erysipelatoclostridium ramosum ERR2221231, a genome-scale metabolic model of Erysipelatoclostridium ramosum ERR2221231, version 2.01. It holds 4 reactions and 8 genes.

- ADP [cytosol] + 4 H+ [extracellular space] + phosphate [cytosol] → ATP [cytosol] + H2O [cytosol] + 3 H+ [cytosol]. ATP synthase (four protons for one ATP) (EC 3.6.3.14), encoded by ERR2221231.contigs.RAST.CDS.2885 and unknown gene and ERR2221231.contigs.RAST.CDS.2882 and ERR2221231.contigs.RAST.CDS.2883 and ERR2221231.contigs.RAST.CDS.2886 and unknown gene and ERR2221231.contigs.RAST.CDS.2884 and unknown genes.
- 2 H+ [cytosol] + 0.5 O2 [cytosol] + Ubiquinol-8 [cytosol] → H2O [cytosol] + 2 H+ [extracellular space] + Ubiquinone-8 [cytosol]. cytochrome oxidase bd (ubiquinol-8: 2 protons) (EC 1.10.3.14), encoded by unknown genes and ERR2221231.contigs.RAST.CDS.1347 and (ERR2221231.contigs.RAST.CDS.1348 or ERR2221231.contigs.RAST.CDS.2095).
- Reduced ferredoxin + NADP+ → Oxidized ferredoxin + H+ + NADPH in the cytosol. frdo (EC 1.18.1.2), no gene assigned.
- 0.0030965 10-Formyltetrahydrofolate + 0.0030965 2-Demethylmenaquinone 8 + 0.0030965 5-Methyltetrahydrofolate + 0.0030965 acyl carrier protein + 0.025011 Peptidoglycan polymer (n subunits) + 0.0030965 Adenosylcobalamin + 0.42793 L-alanine + 0.0030965 S-Adenosyl-L-methionine + 0.2467 L-arginine + 0.20083 L-asparagine + 0.20083 L-aspartate + 40.1102 ATP + 0.0030965 calcium(2+) + 0.0030965 Chloride + 0.010648 cardiolipin (tetraoctadecanoyl, n-C18:0) + 0.010648 cardiolipin (14-methyl-hexadecanoyl, anteiso-C17) + 0.010648 cardiolipin (15-methyl-hexadecanoyl, iso-C17) + 0.0030965 CoA + 0.0030965 Co2+ + 0.084104 CTP + 0.0030965 Cu2+ + 0.076147 L-cysteine + 0.021956 dATP + 0.010091 dCTP + 0.010091 dGTP + DNA replication + 0.021956 dTTP + 0.0030965 FAD + 0.0030965 Fe2+ + 0.0030965 Fe3+ + 0.21909 L-glutamine + 0.21909 L-glutamate + 0.50987 Glycine + 0.001806 glycerol teichoic acid (n=45), linked, unsubstituted + 0.001806 glycerol teichoic acid (n=45), linked, D-ala substituted + 0.001806 glycerol teichoic acid (n=45), linked, glucose substituted + 0.0030965 Reduced glutathione + 0.13541 GTP + 35.5403 H2O + 0.079264 L-histidine + 0.2418 L-isoleucine + 0.0030965 potassium + 0.37539 L-leucine + 0.28544 L-lysine + 0.1278 L-methionine + 0.0030965 magnesium + 0.0030965 Mn2+ + 0.0030965 Menaquinone 8 + 0.0030965 NAD+ + 0.0030965 NADP+ + 0.010648 phosphatidylethanolamine (dioctadecanoyl, n-C18:0) + 0.010648 Phosphatidylethanolamine (14-methyl-hexadecanoyl, anteiso-C17) + 0.010648 Phosphatidylethanolamine (15-methyl-hexadecanoyl, iso-C17) + 0.010648 Phosphatidylglycerol (dioctadecanoyl, n-C18:0) + 0.010648 Phosphatidylglycerol (14-methyl-hexadecanoyl, anteiso-C17) + 0.010648 Phosphatidylglycerol (15-methyl-hexadecanoyl, iso-C17) + 0.15452 L-phenylalanine + 0.0030965 Protoheme + 0.18435 L-proline + Protein biosynthesis + 0.0030965 Putrescine + 0.0030965 Pyridoxal 5-phosphate + 0.0030965 Ubiquinone-8 + 0.0030965 Riboflavin + RNA transcription + 0.17946 L-serine + 0.0030965 Siroheme + 0.0030965 sulfate + 0.0030965 Spermidine + 0.001885 minor teichoic acid (acetylgalactosamine glucose phosphate, n=30) + 0.0030965 5,6,7,8-Tetrahydrofolate + 0.0030965 Thiamine diphosphate + 0.21107 L-threonine + 0.047202 L-tryptophan + 0.12068 L-tyrosine + 0.025011 Undecaprenyl diphosphate + 0.090832 UTP + 0.35223 L-valine + 0.0030965 Zinc → 0.025011 Peptidoglycan polymer (n-1 subunits) + 40 ADP + 0.0030965 apoprotein + Produced biomass + 0.0030965 Cobinamide + 0.0030965 5,6-Dimethylbenzimidazole + 40 H+ + 39.9969 phosphate + 0.48461 Diphosphate in the cytosol. bio1, no gene assigned.

Genes: ERR2221231.contigs.RAST.CDS.2885, ERR2221231.contigs.RAST.CDS.2882, ERR2221231.contigs.RAST.CDS.2883, ERR2221231.contigs.RAST.CDS.2886, ERR2221231.contigs.RAST.CDS.2884, ERR2221231.contigs.RAST.CDS.1347, ERR2221231.contigs.RAST.CDS.1348, ERR2221231.contigs.RAST.CDS.2095